Glycerophospholipid metabolism in Actinomyces bowdenii OH5050 (part 1 of 2)
Subsystem of AGORA2 Actinomyces bowdenii OH5050, a genome-scale metabolic model of Actinomyces bowdenii OH5050, version 2.01. It holds 119 reactions and 22 genes.

1. palmitoyl-1-acylglycerol-3-phosphate O-acyltransferase (ACOAAGPAT160), EC 2.3.1.51
   1-hexadecanoyl-sn-glycerol 3-phosphate + Palmitoyl-CoA (n-C16:0CoA) => CoA + 1,2-dihexadecanoyl-sn-glycerol 3-phosphate  (cytosol)
   Genes: Actinomyces_bowdenii_OH5050__.RAST.CDS.2022 or Actinomyces_bowdenii_OH5050__.RAST.CDS.2446 or Actinomyces_bowdenii_OH5050__.RAST.CDS.2127

2. CDP-diacylglycerol synthetase (n-C16:0) (DASYN160), EC 2.7.7.41
   CTP + H+ + 1,2-dihexadecanoyl-sn-glycerol 3-phosphate => CDP-1,2-dihexadecanoylglycerol + Diphosphate  (cytosol)
   Genes: Actinomyces_bowdenii_OH5050__.RAST.CDS.1876 or Actinomyces_bowdenii_OH5050__.RAST.CDS.2447

3. Phosphatidylglycerol synthase (n-C16:0) (PGSA160), EC 2.7.8.5
   CDP-1,2-dihexadecanoylglycerol + Glycerol 3-phosphate => CMP + H+ + Phosphatidylglycerophosphate (dihexadecanoyl, n-C16:0)  (cytosol)
   Genes: Actinomyces_bowdenii_OH5050__.RAST.CDS.1684 or Actinomyces_bowdenii_OH5050__.RAST.CDS.2168 or Actinomyces_bowdenii_OH5050__.RAST.CDS.2448

4. anteisopentadecanoyl-1-acylglycerol-3-phosphate O-acyltransferase (ACOAAGPATAI15), EC 2.3.1.51
   1-anteisopentadecanoyl-sn-glycerol 3-phosphate (12-methyl-tetradecanoyl, anteiso-C15) + fa4coa,Anteiso-C15:0 CoA Anteisopentadecanoyl-CoA => CoA + H+ + 1,2-dianteisopentadecanoyl-sn-glycerol 3-phosphate (12-methyl-tetradecanoyl, anteiso-C15)  (cytosol)
   Genes: Actinomyces_bowdenii_OH5050__.RAST.CDS.2446 or Actinomyces_bowdenii_OH5050__.RAST.CDS.2127 or Actinomyces_bowdenii_OH5050__.RAST.CDS.2022

5. anteisopentadecanoyl-phosphatidate cytidylyltransferase (DASYNAI15), EC 2.7.7.41
   CTP + H+ + 1,2-dianteisopentadecanoyl-sn-glycerol 3-phosphate (12-methyl-tetradecanoyl, anteiso-C15) => CDP-1,2-dianteisopentadecanoylglycerol (12-methyl-tetradecanoyl, anteiso-C15) + Diphosphate  (cytosol)
   Genes: Actinomyces_bowdenii_OH5050__.RAST.CDS.2447 or Actinomyces_bowdenii_OH5050__.RAST.CDS.1876

6. anteisopentadecanoyl-CDPdiacylglycerolsn-glycerol-3-phosphate 3-phosphatidyltransferase (PGSAAI15), EC 2.7.8.5
   CDP-1,2-dianteisopentadecanoylglycerol (12-methyl-tetradecanoyl, anteiso-C15) + Glycerol 3-phosphate => CMP + H+ + Phosphatidylglycerophosphate (12-methyl-tetradecanoyl, anteiso-C15)  (cytosol)
   Genes: Actinomyces_bowdenii_OH5050__.RAST.CDS.1684 or Actinomyces_bowdenii_OH5050__.RAST.CDS.2448 or Actinomyces_bowdenii_OH5050__.RAST.CDS.2168

7. isotetradecanoyl-1-acylglycerol-3-phosphate O-acyltransferase (ACOAAGPATI14), EC 2.3.1.51
   1-isotetradecanoyl-sn-glycerol 3-phosphate (12-methyl-tridecanoyl, iso-C14) + fa1coa,Iso-C14:0 CoA Isotetradecanoyl-CoA => CoA + H+ + 1,2-diisotetradecanoyl-sn-glycerol 3-phosphate (12-methyl-tridecanoyl, iso-C14)  (cytosol)
   Genes: Actinomyces_bowdenii_OH5050__.RAST.CDS.2022 or Actinomyces_bowdenii_OH5050__.RAST.CDS.2446 or Actinomyces_bowdenii_OH5050__.RAST.CDS.2127

8. isotetradecanoyl-phosphatidate cytidylyltransferase (DASYNI14), EC 2.7.7.41
   CTP + H+ + 1,2-diisotetradecanoyl-sn-glycerol 3-phosphate (12-methyl-tridecanoyl, iso-C14) => CDP-1,2-diisotetradecanoylglycerol (12-methyl-tridecanoyl, iso-C14) + Diphosphate  (cytosol)
   Genes: Actinomyces_bowdenii_OH5050__.RAST.CDS.1876 or Actinomyces_bowdenii_OH5050__.RAST.CDS.2447

9. isotetradecanoyl-CDPdiacylglycerolsn-glycerol-3-phosphate 3-phosphatidyltransferase (PGSAI14), EC 2.7.8.5
   CDP-1,2-diisotetradecanoylglycerol (12-methyl-tridecanoyl, iso-C14) + Glycerol 3-phosphate => CMP + H+ + Phosphatidylglycerophosphate (12-methyltridecanoyl, iso-C14)  (cytosol)
   Genes: Actinomyces_bowdenii_OH5050__.RAST.CDS.1684 or Actinomyces_bowdenii_OH5050__.RAST.CDS.2168 or Actinomyces_bowdenii_OH5050__.RAST.CDS.2448

10. isopentadecanoyl-1-acylglycerol-3-phosphate O-acyltransferase (ACOAAGPATI15), EC 2.3.1.51
   1-isopentadecanoyl-sn-glycerol 3-phosphate (13-methyl-tetradecanoyl, iso-C15) + fa3coa,Iso-C15:0 CoA Isopentadecanoyl-CoA => CoA + H+ + 1,2-diisopentadecanoyl-sn-glycerol 3-phosphate (13-methyl-tetradecanoyl, iso-C15)  (cytosol)
   Genes: Actinomyces_bowdenii_OH5050__.RAST.CDS.2022 or Actinomyces_bowdenii_OH5050__.RAST.CDS.2446 or Actinomyces_bowdenii_OH5050__.RAST.CDS.2127

11. isopentadecanoyl-phosphatidate cytidylyltransferase (DASYNI15), EC 2.7.7.41
   CTP + H+ + 1,2-diisopentadecanoyl-sn-glycerol 3-phosphate (13-methyl-tetradecanoyl, iso-C15) => CDP-1,2-diisopentadecanoylglycerol (13-methyl-tetradecanoyl, iso-C15) + Diphosphate  (cytosol)
   Genes: Actinomyces_bowdenii_OH5050__.RAST.CDS.2447 or Actinomyces_bowdenii_OH5050__.RAST.CDS.1876

12. isopentadecanoyl-CDPdiacylglycerolsn-glycerol-3-phosphate 3-phosphatidyltransferase (PGSAI15), EC 2.7.8.5
   CDP-1,2-diisopentadecanoylglycerol (13-methyl-tetradecanoyl, iso-C15) + Glycerol 3-phosphate => CMP + H+ + Phosphatidylglycerophosphate (13-methyltetradecanoyl, iso-C15)  (cytosol)
   Genes: Actinomyces_bowdenii_OH5050__.RAST.CDS.2448 or Actinomyces_bowdenii_OH5050__.RAST.CDS.2168 or Actinomyces_bowdenii_OH5050__.RAST.CDS.1684

13. isohexadecanoyl-1-acylglycerol-3-phosphate O-acyltransferase (ACOAAGPATI16), EC 2.3.1.51
   1-isohexadecanoyl-sn-glycerol 3-phosphate (14-methyl-pentadecanoyl, iso-C16) + fa6coa,Iso-C16:0 CoA Isohexadecanoyl-CoA => CoA + H+ + 1,2-diisohexadecanoyl-sn-glycerol 3-phosphate (14-methyl-pentadecanoyl, iso-C16)  (cytosol)
   Genes: Actinomyces_bowdenii_OH5050__.RAST.CDS.2022 or Actinomyces_bowdenii_OH5050__.RAST.CDS.2127 or Actinomyces_bowdenii_OH5050__.RAST.CDS.2446

14. isohexadecanoyl-phosphatidate cytidylyltransferase (DASYNI16), EC 2.7.7.41
   CTP + H+ + 1,2-diisohexadecanoyl-sn-glycerol 3-phosphate (14-methyl-pentadecanoyl, iso-C16) => CDP-1,2-diisohexadecanoylglycerol (14-methyl-pentadecanoyl, iso-C16) + Diphosphate  (cytosol)
   Genes: Actinomyces_bowdenii_OH5050__.RAST.CDS.2447 or Actinomyces_bowdenii_OH5050__.RAST.CDS.1876

15. isohexadecanoyl-CDPdiacylglycerolsn-glycerol-3-phosphate 3-phosphatidyltransferase (PGSAI16), EC 2.7.8.5
   CDP-1,2-diisohexadecanoylglycerol (14-methyl-pentadecanoyl, iso-C16) + Glycerol 3-phosphate => CMP + H+ + Phosphatidylglycerophosphate (14-methylpentadecanoyl, iso-C16)  (cytosol)
   Genes: Actinomyces_bowdenii_OH5050__.RAST.CDS.1684 or Actinomyces_bowdenii_OH5050__.RAST.CDS.2448 or Actinomyces_bowdenii_OH5050__.RAST.CDS.2168

16. 1-tetradecanoyl-sn-glycerol 3-phosphate O-acyltransferase (n-C14:0) (AGPAT140), EC 2.3.1.51
   1-tetradecanoyl-sn-glycerol 3-phosphate + Myristoyl-ACP (n-C14:0ACP) => acyl carrier protein + 1,2-ditetradecanoyl-sn-glycerol 3-phosphate  (cytosol)
   Genes: Actinomyces_bowdenii_OH5050__.RAST.CDS.2022 or Actinomyces_bowdenii_OH5050__.RAST.CDS.2127 or Actinomyces_bowdenii_OH5050__.RAST.CDS.2446

17. 2-methylbutanoyl-CoA[acyl-carrier-protein] transferase (2MBCOATA), EC 2.3.1.180
   2-methylbutanoyl-CoA(4-) + acyl carrier protein <=> 2-methylbutanoyl-ACP,2-methylbutyryl-ACP + CoA  (cytosol)

18. 14-methyl-hexa-decanoyl-ACP[acyl-carrier-protein] transferase (AIHPDCOATA), EC 2.3.1.180
   14-methyl-hexa-decanoyl-ACP + CoA <=> acyl carrier protein + fa12coa,Anteiso-C17:0 CoA Anteisoheptadecanoyl-CoA  (cytosol)

19. 15-methyl-hexa-decanoyl-ACP[acyl-carrier-protein] transferase (IHPDCOATA), EC 2.3.1.180
   15-methyl-hexa-decanoyl-ACP + CoA <=> acyl carrier protein + fa11coa, Iso-C17:0 CoA Isoheptadecanoyl-CoA  (cytosol)

20. 3-methylbutanoyl-CoA[acyl-carrier-protein] transferase (IVCOATA), EC 2.3.1.180
   acyl carrier protein + Isovaleryl-CoA <=> 3-methylbutanoyl-ACP,isovaleryl-ACP + CoA  (cytosol)

21. tetradecanoyl-ACP[acyl-carrier-protein] transferase (TDCOATA), EC 2.3.1.180
   CoA + Myristoyl-ACP (n-C14:0ACP) <=> acyl carrier protein + Tetradecanoyl-CoA (n-C14:0CoA)  (cytosol)

22. myristoyl-1-acylglycerol-3-phosphate O-acyltransferase (ACOAAGPAT140), EC 2.3.1.51
   1-tetradecanoyl-sn-glycerol 3-phosphate + Tetradecanoyl-CoA (n-C14:0CoA) => CoA + 1,2-ditetradecanoyl-sn-glycerol 3-phosphate  (cytosol)
   Genes: Actinomyces_bowdenii_OH5050__.RAST.CDS.2022 or Actinomyces_bowdenii_OH5050__.RAST.CDS.2127 or Actinomyces_bowdenii_OH5050__.RAST.CDS.2446

23. CDP-diacylglycerol synthetase (n-C14:0) (DASYN140), EC 2.7.7.41
   CTP + H+ + 1,2-ditetradecanoyl-sn-glycerol 3-phosphate => CDP-1,2-ditetradecanoylglycerol + Diphosphate  (cytosol)
   Genes: Actinomyces_bowdenii_OH5050__.RAST.CDS.2447 or Actinomyces_bowdenii_OH5050__.RAST.CDS.1876

24. Phosphatidylglycerol synthase (n-C14:0) (PGSA140), EC 2.7.8.5
   CDP-1,2-ditetradecanoylglycerol + Glycerol 3-phosphate => CMP + H+ + Phosphatidylglycerophosphate (ditetradecanoyl, n-C14:0)  (cytosol)
   Genes: Actinomyces_bowdenii_OH5050__.RAST.CDS.2448 or Actinomyces_bowdenii_OH5050__.RAST.CDS.2168 or Actinomyces_bowdenii_OH5050__.RAST.CDS.1684

25. isoheptadecanoyl-1-acylglycerol-3-phosphate O-acyltransferase (ACOAAGPATI17), EC 2.3.1.51
   1-isoheptadecanoyl-sn-glycerol 3-phosphate (15-methyl-hexadecanoyl, iso-C17) + fa11coa, Iso-C17:0 CoA Isoheptadecanoyl-CoA => CoA + 1,2-diisoheptadecanoyl-sn-glycerol 3-phosphate (15-methyl-hexadecanoyl, iso-C17)  (cytosol)
   Genes: Actinomyces_bowdenii_OH5050__.RAST.CDS.2127 or Actinomyces_bowdenii_OH5050__.RAST.CDS.2446 or Actinomyces_bowdenii_OH5050__.RAST.CDS.2022

26. isoheptadecanoyl-phosphatidate cytidylyltransferase (DASYNI17), EC 2.7.7.41
   CTP + H+ + 1,2-diisoheptadecanoyl-sn-glycerol 3-phosphate (15-methyl-hexadecanoyl, iso-C17) => CDP-1,2-diisoheptadecanoylglycerol (15-methyl-hexadecanoyl, iso-C17) + Diphosphate  (cytosol)
   Genes: Actinomyces_bowdenii_OH5050__.RAST.CDS.2447 or Actinomyces_bowdenii_OH5050__.RAST.CDS.1876

27. isoheptadecanoyl-CDPdiacylglycerolsn-glycerol-3-phosphate 3-phosphatidyltransferase (PGSAI17), EC 2.7.8.5
   CDP-1,2-diisoheptadecanoylglycerol (15-methyl-hexadecanoyl, iso-C17) + Glycerol 3-phosphate => CMP + H+ + Phosphatidylglycerophosphate (15-methyl-hexadecanoyl, iso-C17)  (cytosol)
   Genes: Actinomyces_bowdenii_OH5050__.RAST.CDS.2168 or Actinomyces_bowdenii_OH5050__.RAST.CDS.2448 or Actinomyces_bowdenii_OH5050__.RAST.CDS.1684

28. isoheptadecanoyl-Phosphatidylglycerophosphate phosphohydrolase (PGPPI17), EC 3.1.3.27
   H2O + Phosphatidylglycerophosphate (15-methyl-hexadecanoyl, iso-C17) => Phosphatidylglycerol (15-methyl-hexadecanoyl, iso-C17) + phosphate  (cytosol)

29. isoheptadecanoyl-cardiolipin synthase (CLPNSI17), EC 2.7.8.-
   2 Phosphatidylglycerol (15-methyl-hexadecanoyl, iso-C17) <=> cardiolipin (15-methyl-hexadecanoyl, iso-C17) + Glycerol  (cytosol)
   Genes: Actinomyces_bowdenii_OH5050__.RAST.CDS.525

30. myristoyl-cardiolipin synthase (CLPNS140), EC 2.7.8.-
   2 Phosphatidylglycerol (ditetradecanoyl, n-C14:0) <=> cardiolipin (tetratetradecanoyl, n-C14:0) + Glycerol  (cytosol)
   Genes: Actinomyces_bowdenii_OH5050__.RAST.CDS.525

31. palmitoyl-cardiolipin synthase (CLPNS160), EC 2.7.8.-
   2 Phosphatidylglycerol (dihexadecanoyl, n-C16:0) <=> cardiolipin (tetrahexadecanoyl, n-C16:0) + Glycerol  (cytosol)
   Genes: Actinomyces_bowdenii_OH5050__.RAST.CDS.525

32. stearoyl-cardiolipin synthase (CLPNS180), EC 2.7.8.-
   2 Phosphatidylglycerol (dioctadecanoyl, n-C18:0) <=> cardiolipin (tetraoctadecanoyl, n-C18:0) + Glycerol  (cytosol)
   Genes: Actinomyces_bowdenii_OH5050__.RAST.CDS.525

33. anteisopentadecanoyl-cardiolipin synthase (CLPNSAI15), EC 2.7.8.-
   2 Phosphatidylglycerol (12-methyl-tetradecanoyl, anteiso-C15) <=> cardiolipin (12-methyl-tetradecanoyl, anteiso-C15) + Glycerol  (cytosol)
   Genes: Actinomyces_bowdenii_OH5050__.RAST.CDS.525

34. anteisoheptadecanoyl-cardiolipin synthase (CLPNSAI17), EC 2.7.8.-
   2 Phosphatidylglycerol (14-methyl-hexadecanoyl, anteiso-C17) <=> cardiolipin (14-methyl-hexadecanoyl, anteiso-C17) + Glycerol  (cytosol)
   Genes: Actinomyces_bowdenii_OH5050__.RAST.CDS.525

35. isotetradecanoyl-cardiolipin synthase (CLPNSI14), EC 2.7.8.-
   2 Phosphatidylglycerol (12-methyltridecanoyl, iso-C14) <=> cardiolipin (12-methyl-tridecanoyl, iso-C14) + Glycerol  (cytosol)
   Genes: Actinomyces_bowdenii_OH5050__.RAST.CDS.525

36. isopentadecanoyl-cardiolipin synthase (CLPNSI15), EC 2.7.8.-
   2 Phosphatidylglycerol (13-methyltetradecanoyl, iso-C15) <=> cardiolipin (13-methyl-tetradecanoyl, iso-C15) + Glycerol  (cytosol)
   Genes: Actinomyces_bowdenii_OH5050__.RAST.CDS.525

37. isohexadecanoyl-cardiolipin synthase (CLPNSI16), EC 2.7.8.-
   2 Phosphatidylglycerol (14-methylpentadecanoyl, iso-C16) <=> cardiolipin (14-methyl-pentadecanoyl, iso-C16) + Glycerol  (cytosol)
   Genes: Actinomyces_bowdenii_OH5050__.RAST.CDS.525

38. Glycerol Kinase (GLYK), EC 2.7.1.30
   ATP + Glycerol => ADP + Glycerol 3-phosphate + H+  (cytosol)
   Genes: Actinomyces_bowdenii_OH5050__.RAST.CDS.331

39. glycerol-3-phosphate acyltransferase (C12:0) (G3PAT120), EC 2.3.1.15
   Dodecanoyl-ACP (n-C12:0ACP) + Glycerol 3-phosphate => 1-acyl-sn-glycerol 3-phosphate(2-) + acyl carrier protein  (cytosol)

40. 1-tetradecanoyl-sn-glycerol 3-phosphate O-acyltransferase (n-C12:0) (AGPAT120), EC 2.3.1.51
   1-acyl-sn-glycerol 3-phosphate(2-) + Dodecanoyl-ACP (n-C12:0ACP) => acyl carrier protein + 1,2-didodecanoyl-sn-glycerol 3-phosphate  (cytosol)
   Genes: Actinomyces_bowdenii_OH5050__.RAST.CDS.2446 or Actinomyces_bowdenii_OH5050__.RAST.CDS.2127 or Actinomyces_bowdenii_OH5050__.RAST.CDS.2022

41. CDP-diacylglycerol synthetase (n-C12:0) (DASYN120), EC 2.7.7.41
   CTP + H+ + 1,2-didodecanoyl-sn-glycerol 3-phosphate => CDP-1,2-didodecanoylglycerol + Diphosphate  (cytosol)
   Genes: Actinomyces_bowdenii_OH5050__.RAST.CDS.2447 or Actinomyces_bowdenii_OH5050__.RAST.CDS.1876

42. Phosphatidylglycerol synthase (n-C12:0) (PGSA120), EC 2.7.8.5
   CDP-1,2-didodecanoylglycerol + Glycerol 3-phosphate => CMP + H+ + Phosphatidylglycerophosphate (didodecanoyl, n-C12:0)  (cytosol)
   Genes: Actinomyces_bowdenii_OH5050__.RAST.CDS.2168 or Actinomyces_bowdenii_OH5050__.RAST.CDS.2448 or Actinomyces_bowdenii_OH5050__.RAST.CDS.1684

43. Lysophospholipase L1 (2-acylglycerophosphotidate, n-C12:0) (LPLIPAL1A120), EC 3.1.1.5
   1-acyl-sn-glycerol 3-phosphate(2-) + H2O => laurate + Glycerol 3-phosphate + H+  (cytosol)
   Genes: Actinomyces_bowdenii_OH5050__.RAST.CDS.376 or Actinomyces_bowdenii_OH5050__.RAST.CDS.798 or Actinomyces_bowdenii_OH5050__.RAST.CDS.2348

44. glycerol-3-phosphate acyltransferase (C18:0) (G3PAT180), EC 2.3.1.15
   Glycerol 3-phosphate + Octadecanoyl-ACP (n-C18:0ACP) => 1-octadecanoyl-sn-glycerol 3-phosphate + acyl carrier protein  (cytosol)

45. stearoyl-1-acylglycerol-3-phosphate O-acyltransferase (ACOAAGPAT180), EC 2.3.1.51
   1-octadecanoyl-sn-glycerol 3-phosphate + Stearoyl-CoA (n-C18:0CoA) => CoA + 1,2-dioctadecanoyl-sn-glycerol 3-phosphate  (cytosol)
   Genes: Actinomyces_bowdenii_OH5050__.RAST.CDS.2127 or Actinomyces_bowdenii_OH5050__.RAST.CDS.2446 or Actinomyces_bowdenii_OH5050__.RAST.CDS.2022

46. CDP-diacylglycerol synthetase (n-C18:0) (DASYN180), EC 2.7.7.41
   CTP + H+ + 1,2-dioctadecanoyl-sn-glycerol 3-phosphate => CDP-1,2-dioctadecanoylglycerol + Diphosphate  (cytosol)
   Genes: Actinomyces_bowdenii_OH5050__.RAST.CDS.2447 or Actinomyces_bowdenii_OH5050__.RAST.CDS.1876

47. Phosphatidylglycerol synthase (n-C18:0) (PGSA180), EC 2.7.8.5
   CDP-1,2-dioctadecanoylglycerol + Glycerol 3-phosphate => CMP + H+ + Phosphatidylglycerophosphate (dioctadecanoyl, n-C18:0)  (cytosol)
   Genes: Actinomyces_bowdenii_OH5050__.RAST.CDS.1684 or Actinomyces_bowdenii_OH5050__.RAST.CDS.2168 or Actinomyces_bowdenii_OH5050__.RAST.CDS.2448

48. phosphatidylglycerol phosphate phosphatase (n-C18:0) (PGPP180), EC 3.1.3.27
   H2O + Phosphatidylglycerophosphate (dioctadecanoyl, n-C18:0) => Phosphatidylglycerol (dioctadecanoyl, n-C18:0) + phosphate  (cytosol)

49. Phosphatidylserine syntase (n-C18:0) (PSSA180), EC 2.7.8.8
   CDP-1,2-dioctadecanoylglycerol + L-serine => CMP + H+ + phosphatidylserine (dioctadecanoyl, n-C18:0)  (cytosol)

50. Phosphatidylserine decarboxylase (n-C18:0) (PSD180), EC 4.1.1.65
   H+ + phosphatidylserine (dioctadecanoyl, n-C18:0) => CO2 + phosphatidylethanolamine (dioctadecanoyl, n-C18:0)  (cytosol)

51. 1-octadecanoyl-sn-glycerol 3-phosphate O-acyltransferase (n-C18:0) (AGPAT180), EC 2.3.1.51
   1-octadecanoyl-sn-glycerol 3-phosphate + Octadecanoyl-ACP (n-C18:0ACP) => acyl carrier protein + 1,2-dioctadecanoyl-sn-glycerol 3-phosphate  (cytosol)
   Genes: Actinomyces_bowdenii_OH5050__.RAST.CDS.2127 or Actinomyces_bowdenii_OH5050__.RAST.CDS.2446 or Actinomyces_bowdenii_OH5050__.RAST.CDS.2022

52. Lysophospholipase L1 (2-acylglycerophosphotidate, n-C18:0) (LPLIPAL1A180), EC 3.1.1.5
   1-octadecanoyl-sn-glycerol 3-phosphate + H2O => Glycerol 3-phosphate + H+ + octadecanoate (n-C18:0)  (cytosol)
   Genes: Actinomyces_bowdenii_OH5050__.RAST.CDS.376 or Actinomyces_bowdenii_OH5050__.RAST.CDS.798 or Actinomyces_bowdenii_OH5050__.RAST.CDS.2348

53. anteisoheptadecanoyl-glycerol-3-phosphate O-acyltransferase (G3PATAI17), EC 2.3.1.15
   fa12coa,Anteiso-C17:0 CoA Anteisoheptadecanoyl-CoA + Glycerol 3-phosphate => 1-anteisoheptadecanoyl-sn-glycerol 3-phosphate (14-methyl-hexadecanoyl, anteiso-C17) + CoA  (cytosol)

54. anteisoheptadecanoyl-1-acylglycerol-3-phosphate O-acyltransferase (ACOAAGPATAI17), EC 2.3.1.51
   1-anteisoheptadecanoyl-sn-glycerol 3-phosphate (14-methyl-hexadecanoyl, anteiso-C17) + fa12coa,Anteiso-C17:0 CoA Anteisoheptadecanoyl-CoA => CoA + 1,2-dianteisoheptadecanoyl-sn-glycerol 3-phosphate (14-methyl-hexadecanoyl, anteiso-C17)  (cytosol)
   Genes: Actinomyces_bowdenii_OH5050__.RAST.CDS.2022 or Actinomyces_bowdenii_OH5050__.RAST.CDS.2127 or Actinomyces_bowdenii_OH5050__.RAST.CDS.2446

55. anteisoheptadecanoyl-phosphatidate cytidylyltransferase (DASYNAI17), EC 2.7.7.41
   CTP + H+ + 1,2-dianteisoheptadecanoyl-sn-glycerol 3-phosphate (14-methyl-hexadecanoyl, anteiso-C17) => CDP-1,2-dianteisoheptadecanoylglycerol (14-methyl-hexadecanoyl, anteiso-C17) + Diphosphate  (cytosol)
   Genes: Actinomyces_bowdenii_OH5050__.RAST.CDS.1876 or Actinomyces_bowdenii_OH5050__.RAST.CDS.2447

56. anteisoheptadecanoyl-CDPdiacylglycerolsn-glycerol-3-phosphate 3-phosphatidyltransferase (PGSAAI17), EC 2.7.8.5
   CDP-1,2-dianteisoheptadecanoylglycerol (14-methyl-hexadecanoyl, anteiso-C17) + Glycerol 3-phosphate => CMP + H+ + Phosphatidylglycerophosphate (14-methyl-hexadecanoyl, anteiso-C17)  (cytosol)
   Genes: Actinomyces_bowdenii_OH5050__.RAST.CDS.1684 or Actinomyces_bowdenii_OH5050__.RAST.CDS.2168 or Actinomyces_bowdenii_OH5050__.RAST.CDS.2448

57. anteisoheptadecanoyl-Phosphatidylglycerophosphate phosphohydrolase (PGPPAI17), EC 3.1.3.27
   H2O + Phosphatidylglycerophosphate (14-methyl-hexadecanoyl, anteiso-C17) => Phosphatidylglycerol (14-methyl-hexadecanoyl, anteiso-C17) + phosphate  (cytosol)

58. anteisoheptadecanoyl-CDPdiacylglycerol-serine O-phosphatidyltransferase (PSSAAI17), EC 2.7.8.8
   CDP-1,2-dianteisoheptadecanoylglycerol (14-methyl-hexadecanoyl, anteiso-C17) + L-serine => CMP + H+ + Phosphatidylserine (14-methyl-hexadecanoyl, anteiso-C17)  (cytosol)

59. anteisoheptadecanoyl-phosphatidylserine decarboxylase (PSDAI17), EC 4.1.1.65
   H+ + Phosphatidylserine (14-methyl-hexadecanoyl, anteiso-C17) => CO2 + Phosphatidylethanolamine (14-methyl-hexadecanoyl, anteiso-C17)  (cytosol)

60. isoheptadecanoyl-glycerol-3-phosphate O-acyltransferase (G3PATI17), EC 2.3.1.15
   Glycerol 3-phosphate + fa11coa, Iso-C17:0 CoA Isoheptadecanoyl-CoA => 1-isoheptadecanoyl-sn-glycerol 3-phosphate (15-methyl-hexadecanoyl, iso-C17) + CoA  (cytosol)

61. glycerol-3-phosphate cytidylyltransferase (G3PCT), EC 2.7.7.39
   CTP + Glycerol 3-phosphate + H+ => CDPglycerol + Diphosphate  (cytosol)
   Genes: Actinomyces_bowdenii_OH5050__.RAST.CDS.2530 or Actinomyces_bowdenii_OH5050__.RAST.CDS.2251 or Actinomyces_bowdenii_OH5050__.RAST.CDS.2253 or Actinomyces_bowdenii_OH5050__.RAST.CDS.2529

62. Glycerol-3-Phosphate Dehydrogenase (NAD) (G3PD1), EC 1.1.1.94
   Glycerol 3-phosphate + NAD+ <=> Dihydroxyacetone phosphate + H+ + NADH  (cytosol)
   Genes: Actinomyces_bowdenii_OH5050__.RAST.CDS.1265 or Actinomyces_bowdenii_OH5050__.RAST.CDS.2126

63. Alkaline Phosphatase (ALKP), EC 3.1.3.1
   Dihydroxyacetone phosphate + H2O => glycerone + phosphate  (cytosol)
   Genes: Actinomyces_bowdenii_OH5050__.RAST.CDS.907